Organism: Bifidobacterium samirii. Proteins placed by automatic annotation (unreviewed entries).

Sub-pathway: dimethylallyl diphosphate from (2E)-4-hydroxy-3-methylbutenyl diphosphate
Step 1 of 1: 4-hydroxy-3-methylbut-2-enyl diphosphate reductase (EC 1.17.7.4). Genes: ispH (D2E24_0860, A0A430FUY4)
  isopentenyl diphosphate + 2 oxidized [2Fe-2S]-[ferredoxin] + H2O = (2E)-4-hydroxy-3-methylbut-2-enyl diphosphate + 2 reduced [2Fe-2S]-[ferredoxin] + 2 H(+) [RHEA:24488]
  dimethylallyl diphosphate + 2 oxidized [2Fe-2S]-[ferredoxin] + H2O = (2E)-4-hydroxy-3-methylbut-2-enyl diphosphate + 2 reduced [2Fe-2S]-[ferredoxin] + 2 H(+) [RHEA:24825]

Pathway: dimethylallyl diphosphate biosynthesis (isoprenoid biosynthesis) in Bifidobacterium samirii.
